Complex: Predicted complex AAGAB-CCDC32-RSKR
Organism: Homo sapiens
Complex Portal accession: CPX-11848

Components:
AAGAB (Alpha- and gamma-adaptin-binding protein p34, UniProt Q6PD74)
RSKR (Ribosomal protein S6 kinase-related protein, UniProt Q96LW2)
CCDC32 (Coiled-coil domain-containing protein 32, UniProt Q9BV29)

hu.MAP: huMAP3_13969.1
Evidence: machine learning method evidence used in automatic assertion (ECO:0008004)